Reactions with no subsystem in Thermobaculum terrenum ATCC BAA 798
Subsystem of EMBL GEMs Thermobaculum terrenum ATCC BAA 798, a genome-scale metabolic model of Thermobaculum terrenum ATCC BAA 798. It holds 18 reactions and 11 genes.

1. Alcohol dehydrogenase (ethanol, NADP), EC 1.1.1.71
   Acetaldehyde + H+ + NADPH -> Ethanol + NADP+  (cytosol)
   Genes: WP_083768777.1

2. Arsenate reductase (thioredoxin), EC 1.20.4.4
   Arsenate + Reduced thioredoxin -> Arsenite + H2O + Oxidized thioredoxin  (cytosol)
   Genes: WP_012876586.1

3. Oxygen Independent coproporphyrinogen-III oxidase
   2 S-Adenosyl-L-methionine + Coproporphyrinogen III + 2 NADPH + 2 Ferredoxin (oxidized form 4:2) -> 2 CO2 + 2 5'-Deoxyadenosine + 2 H+ + 2 L-Methionine + 2 NADP+ + Protoporphyrinogen IX + 2 Ferredoxin (reduced form 4:2)  (cytosol)
   Genes: WP_083768827.1

4. Biomass reaction
   0.000215957 10-Formyltetrahydrofolate + 0.497466 L-Alanine + 0.000215957 S-Adenosyl-L-methionine + 0.286451 L-Arginine + 0.233442 L-Asparagine + 0.233442 L-Aspartate + 52.4155 ATP + 0.00504062 Calcium + 0.00504062 Chloride + 0.000557809 CoA + 9.68419e-05 Co2+ + 0.129292 CTP + 0.000686609 Cu2+ + 0.0886878 L-Cysteine + 0.0253397 DATP + 0.0261638 DCTP + 0.0261638 DGTP + 0.0253397 DTTP + 0.000215957 FAD + 0.00650293 Fe2+ + 0.00756142 Fe3+ + 0.254849 L-Glutamine + 0.254849 L-Glutamate + 0.59329 Glycine + 0.208303 GTP + 47.0666 H2O + 0.0917461 L-Histidine + 0.281354 L-Isoleucine + 0.189029 Potassium + 0.436303 L-Leucine + 0.332324 L-Lysine + 0.148832 L-Methionine + 0.00840103 Magnesium + 0.000215957 5,10-Methylenetetrahydrofolate + 0.000669178 Mn2+ + 9.68419e-05 Menaquinol 8 + 0.00177318 NAD+ + 0.000432883 NADP+ + 0.179414 L-Phenylalanine + 0.214074 L-Proline + 0.000215957 Pyridoxal 5'-phosphate + 0.000215957 Riboflavin + 0.208977 L-Serine + 0.004201 Sulfate + 0.000215957 5,6,7,8-Tetrahydrofolate + 0.000215957 Thiamine diphosphate + 0.245675 L-Threonine + 0.0550478 L-Tryptophan + 0.133541 L-Tyrosine + 0.0968419 Undecaprenyl-diphospho-N-acetylmuramoyl-(N-acetylglucosamine)-L-ala-D-glu-meso-2,6-diaminopimeloyl-D-ala-D-ala + 0.139553 UTP + 0.409798 L-Valine + 0.000330231 Zinc -> 52.2462 ADP + 52.2462 H+ + 52.242 Phosphate + 0.749462 Diphosphate  (cytosol)

5. 3 hydroxyacyl CoA dehydratase  3 hydroxydodecanoyl CoA
   (S)-3-Hydroxydodecanoyl-CoA <-> H2O + Trans Dodec 2 enoyl CoA  (cytosol)
   Genes: WP_012873964.1

6. NAD(P)H-flavin oxidoreductase, EC 1.5.1.39
   Reduced FMN + NADP+ -> FMN + H+ + NADPH  (cytosol)
   Genes: WP_012876279.1

7. 3 hydroxyacyl CoA dehydrogenase  acetoacetyl CoA
   Acetoacetyl-CoA + H+ + NADH <-> NAD+ + S 3 Hydroxybutyryl CoA  (cytosol)
   Genes: WP_012875611.1

8. 3 hydroxyacyl CoA dehydratase  3 hydroxybutanoyl CoA
   S 3 Hydroxybutyryl CoA <-> Crotonoyl-CoA + H2O  (cytosol)
   Genes: WP_012873964.1

9. 2-hydroxyhepta-2,4-diene-1,7-dioate isomerase
   2-Hydroxyhepta-2-4-dienedioate <-> 2-Oxohept-3-ene-1,7-dioate  (cytosol)

10. IMP cyclohydrolase, EC 3.5.4.10
   5-Formamido-1-(5-phospho-D-ribosyl)imidazole-4-carboxamide -> H2O + IMP  (cytosol)
   Genes: WP_041424933.1

11. Acetohydroxy acid isomeroreductase, EC 1.1.1.86
   (S)-2-Acetolactate + H+ + NADPH -> (R)-2,3-Dihydroxy-3-methylbutanoate + NADP+  (cytosol)
   Genes: WP_012874145.1

12. 3-ketoacyl-CoA thiolase, EC 2.3.1.9
   3-Oxododecanoyl-CoA + CoA -> Acetyl-CoA + Decanoyl-CoA (n-C10:0CoA)  (cytosol)

13. Nicotinate phosphoribosyltransferase
   Nicotinate D-ribonucleotide + Diphosphate <-> H+ + Nicotinate + 5-Phospho-alpha-D-ribose 1-diphosphate  (cytosol)

14. Phosphoglycerate kinase
   3-Phospho-D-glyceroyl phosphate + ADP <-> 3-Phospho-D-glycerate + ATP  (cytosol)
   Genes: WP_012874866.1

15. Phosphoglycerate mutase, EC 5.4.2.12
   3-Phospho-D-glycerate <-> D-Glycerate 2-phosphate  (cytosol)
   Genes: WP_012875642.1

16. SCYSSL
   2 Reduced glutathione + S-Sulfo-L-cysteine <-> L-Cysteine + Oxidized glutathione + H+ + Sulfite  (cytosol)

17. O succinylhomoserine lyase  L cysteine
   L-Cysteine + O-Succinyl-L-homoserine -> H+ + Succinate + L Cystathionine  (cytosol)

18. Cystathionine g lyase
   H2O + L Cystathionine -> 2-Oxobutanoate + L-Cysteine + Ammonium  (cytosol)
   Genes: WP_012876654.1

Genes: WP_083768777.1, WP_012876586.1, WP_083768827.1, WP_012876654.1, WP_012873964.1, WP_012876279.1, WP_012875611.1, WP_041424933.1, WP_012874145.1, WP_012874866.1, WP_012875642.1